Organism: Cotesia chilonis. Proteins placed by automatic annotation (unreviewed entries).

Member: hexokinase (EC 2.7.1.1); glucokinase (EC 2.7.1.2). Genes: A0A411G816
  D-glucose + ATP = D-glucose 6-phosphate + ADP + H(+) [RHEA:17825]
  a D-hexose + ATP = a D-hexose 6-phosphate + ADP + H(+) [RHEA:22740]
  D-fructose + ATP = D-fructose 6-phosphate + ADP + H(+) [RHEA:16125]
  D-mannose + ATP = D-mannose 6-phosphate + ADP + H(+) [RHEA:11028]

Pathway: hexose metabolism (carbohydrate metabolism) in Cotesia chilonis.
